Purine nucleoside salvage in Pseudo-nitzschia multistriata

Class: Purine metabolism. Proteins placed by automatic annotation (unreviewed entries).

Member. Genes: PSNMU_V1.4_AUG-EV-PASAV3_0090020 (A0A448ZJ12)
  N(6)-methyl-AMP + H2O + H(+) = IMP + methylamine [RHEA:16001]
